Folate biosynthesis - Burkholderia humptydooensis FDAARGOS_899
KEGG pathway bhg00790
Organism: Burkholderia humptydooensis FDAARGOS_899 (Prokaryotes > Bacteria > Betaproteobacteria > Burkholderia)
Projected from a reference pathway through KEGG orthologs, so not all of it need apply to this organism.
Class: Metabolism > Metabolism of cofactors and vitamins

Tetrahydrofolate biosynthesis, GTP => THF (module M00126, complete in this genome):
1) GTP => Formamidopyrimidine nucleoside triphosphate. GTP + H2O <=> Formamidopyrimidine nucleoside triphosphate (R00428, EC 3.5.4.16). Catalysed by GTP cyclohydrolase IA: folE (I6G56_29470); GTP cyclohydrolase IB: I6G56_26380.
2) Formamidopyrimidine nucleoside triphosphate => 2,5-Diaminopyrimidine nucleoside triphosphate. Formamidopyrimidine nucleoside triphosphate + H2O <=> 2,5-Diaminopyrimidine nucleoside triphosphate + Formate (R05046, EC 3.5.4.16). Catalysed by GTP cyclohydrolase IA: folE; GTP cyclohydrolase IB: I6G56_26380.
3) 2,5-Diaminopyrimidine nucleoside triphosphate <=> 2,5-Diamino-6-(5'-triphosphoryl-3',4'-trihydroxy-2'-oxopentyl)-amino-4-oxopyrimidine (R05048, EC 3.5.4.16). Catalysed by GTP cyclohydrolase IA: folE; GTP cyclohydrolase IB: I6G56_26380.
4) 2,5-Diamino-6-(5'-triphosphoryl-3',4'-trihydroxy-2'-oxopentyl)-amino-4-oxopyrimidine => 7,8-Dihydroneopterin 3'-triphosphate. 7,8-Dihydroneopterin 3'-triphosphate + H2O <=> 2,5-Diamino-6-(5'-triphosphoryl-3',4'-trihydroxy-2'-oxopentyl)-amino-4-oxopyrimidine (R04639, EC 3.5.4.16). Catalysed by GTP cyclohydrolase IA: folE; GTP cyclohydrolase IB: I6G56_26380.
5) 7,8-Dihydroneopterin 3'-triphosphate => Dihydroneopterin phosphate. 7,8-Dihydroneopterin 3'-triphosphate + H2O <=> Dihydroneopterin phosphate + Diphosphate (R04638, EC 3.6.1.67). Catalysed by dihydroneopterin triphosphate diphosphatase: nudB (I6G56_04415).
6) Dihydroneopterin phosphate => 7,8-Dihydroneopterin. Reaction R04621. No gene is listed for this step.
- Alternative to steps 5-6: 7,8-Dihydroneopterin 3'-triphosphate => 7,8-Dihydroneopterin. 7,8-Dihydroneopterin 3'-triphosphate + 3 H2O <=> 7,8-Dihydroneopterin + 3 Orthophosphate (R04620, EC 3.1.3.1). Catalysed by alkaline phosphatase: I6G56_03245, I6G56_03250.
7) 7,8-Dihydroneopterin => 6-(Hydroxymethyl)-7,8-dihydropterin. 7,8-Dihydroneopterin <=> Glycolaldehyde + 6-(Hydroxymethyl)-7,8-dihydropterin (R03504, EC 4.1.2.25). Catalysed by 7,8-dihydroneopterin aldolase/epimerase/oxygenase: I6G56_03025, I6G56_21105.
8) 6-(Hydroxymethyl)-7,8-dihydropterin => 6-Hydroxymethyl-7,8-dihydropterin diphosphate. ATP + 6-(Hydroxymethyl)-7,8-dihydropterin <=> AMP + 6-Hydroxymethyl-7,8-dihydropterin diphosphate (R03503, EC 2.7.6.3). Catalysed by 2-amino-4-hydroxy-6-hydroxymethyldihydropteridine diphosphokinase: folK (I6G56_16765).
9) From the product of step 7: 6-(Hydroxymethyl)-7,8-dihydropterin => Dihydropteroate. 6-(Hydroxymethyl)-7,8-dihydropterin + 4-Aminobenzoate <=> Dihydropteroate + H2O (R03066, EC 2.5.1.15). Catalysed by dihydropteroate synthase: folP (I6G56_08525).
10) From the product of step 8: 6-Hydroxymethyl-7,8-dihydropterin diphosphate => Dihydropteroate. 6-Hydroxymethyl-7,8-dihydropterin diphosphate + 4-Aminobenzoate <=> Diphosphate + Dihydropteroate (R03067, EC 2.5.1.15). Catalysed by dihydropteroate synthase: folP.
11) Dihydropteroate => Dihydrofolate. ATP + Dihydropteroate + L-Glutamate <=> ADP + Orthophosphate + Dihydrofolate (R02237, EC 6.3.2.12, 6.3.2.17). Catalysed by dihydrofolate synthase / folylpolyglutamate synthase: folC (I6G56_32015).
12) Dihydrofolate <=> Tetrahydrofolate. Tetrahydrofolate + NAD+ <=> Dihydrofolate + NADH + H+ (R00936, EC 1.5.1.3). Catalysed by dihydrofolate reductase: I6G56_14655. Alternatively: Tetrahydrofolate + NADP+ <=> Dihydrofolate + NADPH + H+ (R00939, EC 1.5.1.3). Catalysed by dihydrofolate reductase: I6G56_14655.

PreQ1 biosynthesis, GTP => 7-Aminomethyl-7-deazaguanine (module M00988, complete in this genome):
1) GTP => Formamidopyrimidine nucleoside triphosphate. Reaction R00428 (folE, I6G56_26380), as in step 1 of module M00126.
2) Formamidopyrimidine nucleoside triphosphate => 2,5-Diaminopyrimidine nucleoside triphosphate. Reaction R05046 (folE, I6G56_26380), as in step 2 of module M00126.
3) 2,5-Diaminopyrimidine nucleoside triphosphate => 2,5-Diamino-6-(5'-triphosphoryl-3',4'-trihydroxy-2'-oxopentyl)-amino-4-oxopyrimidine. Reaction R05048 (folE, I6G56_26380), as in step 3 of module M00126.
4) 2,5-Diamino-6-(5'-triphosphoryl-3',4'-trihydroxy-2'-oxopentyl)-amino-4-oxopyrimidine => 7,8-Dihydroneopterin 3'-triphosphate. Reaction R04639 (folE, I6G56_26380), as in step 4 of module M00126.
5) 7,8-Dihydroneopterin 3'-triphosphate => 6-Carboxy-5,6,7,8-tetrahydropterin. 7,8-Dihydroneopterin 3'-triphosphate + H2O <=> 6-Carboxy-5,6,7,8-tetrahydropterin + Acetaldehyde + Triphosphate (R09959, EC 4.1.2.50). Catalysed by 6-pyruvoyltetrahydropterin/6-carboxytetrahydropterin synthase: queD (I6G56_02190).
6) 6-Carboxy-5,6,7,8-tetrahydropterin => 7-Carboxy-7-carbaguanine. 6-Carboxy-5,6,7,8-tetrahydropterin <=> 7-Carboxy-7-carbaguanine + Ammonia (R10002, EC 4.3.99.3). Catalysed by 7-carboxy-7-deazaguanine synthase: queE (I6G56_02185).
7) 7-Carboxy-7-carbaguanine => 7-Cyano-7-carbaguanine. 2 ATP + Ammonia + 7-Carboxy-7-carbaguanine <=> 2 AMP + 2 Diphosphate + 7-Cyano-7-carbaguanine (R09978, EC 6.3.4.20). Catalysed by 7-cyano-7-deazaguanine synthase: queC (I6G56_02180).
8) 7-Cyano-7-carbaguanine => 7-Aminomethyl-7-carbaguanine. 7-Aminomethyl-7-carbaguanine + 2 NADP+ <=> 7-Cyano-7-carbaguanine + 2 NADPH + 2 H+ (R07605, EC 1.7.1.13). Catalysed by 7-cyano-7-deazaguanine reductase: queF (I6G56_04345).

Molybdenum cofactor biosynthesis, GTP => molybdenum cofactor (module M00880, complete in this genome):
1) GTP => (8S)-3',8-Cyclo-7,8-dihydroguanosine 5'-triphosphate. GTP + S-Adenosyl-L-methionine + Reduced acceptor <=> (8S)-3',8-Cyclo-7,8-dihydroguanosine 5'-triphosphate + 5'-Deoxyadenosine + L-Methionine + Acceptor (R09394, EC 4.1.99.22). Catalysed by GTP 3',8-cyclase: moaA (I6G56_14495).
2) (8S)-3',8-Cyclo-7,8-dihydroguanosine 5'-triphosphate => Precursor Z. (8S)-3',8-Cyclo-7,8-dihydroguanosine 5'-triphosphate + H2O <=> Precursor Z + Diphosphate (R11372, EC 4.6.1.17). Catalysed by cyclic pyranopterin monophosphate synthase: moaC (I6G56_04995).
3) Precursor Z => Molybdopterin. Precursor Z + 2 Thiocarboxy-[sulfur-carrier protein] <=> Molybdopterin + 2 Sulfur-carrier protein (R09395, EC 2.8.1.12). Catalysed by molybdopterin synthase catalytic subunit: moaE (I6G56_12165).
4) Molybdopterin => Adenylated molybdopterin. ATP + Molybdopterin <=> Diphosphate + Adenylated molybdopterin (R09726, EC 2.7.7.75). Catalysed by molybdopterin adenylyltransferase: mog (I6G56_14670).
5) Adenylated molybdopterin => Molybdoenzyme molybdenum cofactor. Adenylated molybdopterin + Molybdate <=> Molybdoenzyme molybdenum cofactor + AMP + H2O (R09735, EC 2.10.1.1). Catalysed by molybdopterin molybdotransferase: I6G56_12175, I6G56_14505.

Further reactions:
- GTP => 2,5-Diamino-6-(5-phospho-D-ribosylamino)pyrimidin-4(3H)-one. GTP + 4 H2O <=> Formate + 2,5-Diamino-6-(5-phospho-D-ribosylamino)pyrimidin-4(3H)-one + 2 Orthophosphate (R00425, EC 3.5.4.25). Catalysed by GTP cyclohydrolase II: I6G56_22305, ribA (I6G56_23565); 3,4-dihydroxy 2-butanone 4-phosphate synthase / GTP cyclohydrolase II: I6G56_15680.
- 7,8-Dihydroneopterin 3'-triphosphate => 6-Pyruvoyltetrahydropterin. 7,8-Dihydroneopterin 3'-triphosphate <=> 6-Pyruvoyltetrahydropterin + Triphosphate (R04286, EC 4.2.3.12). Catalysed by 6-pyruvoyltetrahydropterin/6-carboxytetrahydropterin synthase: queD.
- 7,8-Dihydroneopterin => 7,8-Dihydroxanthopterin. 7,8-Dihydroneopterin + Oxygen <=> 7,8-Dihydroxanthopterin + Formate + Glycolaldehyde (R11037, EC 1.13.11.81). Catalysed by 7,8-dihydroneopterin aldolase/epimerase/oxygenase: I6G56_03025, I6G56_21105.
- 7,8-Dihydroneopterin <=> 7,8-Dihydromonapterin (R11073, EC 5.1.99.8). Catalysed by 7,8-dihydroneopterin aldolase/epimerase/oxygenase: I6G56_03025, I6G56_21105.
- Dihydrofolate <=> Folate. Dihydrofolate + NAD+ <=> Folate + NADH + H+ (R02235, EC 1.5.1.3). Catalysed by dihydrofolate reductase: I6G56_14655.
- Folate => Tetrahydrofolate. Tetrahydrofolate + 2 NAD+ <=> Folate + 2 NADH + 2 H+ (R00937, EC 1.5.1.3). Catalysed by dihydrofolate reductase: I6G56_14655.
- Tetrahydrofolate <=> THF-L-glutamate. ATP + Tetrahydrofolate + L-Glutamate <=> ADP + Orthophosphate + THF-L-glutamate (R00942, EC 6.3.2.17). Catalysed by dihydrofolate synthase / folylpolyglutamate synthase: folC.
- Folate => Tetrahydrofolate. Tetrahydrofolate + 2 NADP+ <=> Folate + 2 NADPH + 2 H+ (R00940, EC 1.5.1.3). Catalysed by dihydrofolate reductase: I6G56_14655.
- Dihydrofolate <=> Folate. Dihydrofolate + NADP+ <=> Folate + NADPH + H+ (R02236, EC 1.5.1.3). Catalysed by dihydrofolate reductase: I6G56_14655.
- Tetrahydrobiopterin => 4a-Hydroxytetrahydrobiopterin. L-Phenylalanine + Tetrahydrobiopterin + Oxygen <=> L-Tyrosine + 4a-Hydroxytetrahydrobiopterin (R07211, EC 1.14.16.1). Catalysed by phenylalanine-4-hydroxylase: I6G56_01450.
- 4a-Hydroxytetrahydrobiopterin => Dihydrobiopterin. 4a-Hydroxytetrahydrobiopterin <=> Dihydrobiopterin + H2O (R04734, EC 4.2.1.96). Catalysed by 4a-hydroxytetrahydrobiopterin dehydratase: I6G56_01455.
- 7,8-Dihydrobiopterin => Tetrahydrobiopterin. Tetrahydrobiopterin + NADP+ <=> 7,8-Dihydrobiopterin + NADPH + H+ (R11765, EC 1.5.1.3, 1.5.1.33). Catalysed by dihydrofolate reductase: I6G56_14655; pteridine reductase: I6G56_29465.
- Molybdoenzyme molybdenum cofactor => Guanylyl molybdenum cofactor. Molybdoenzyme molybdenum cofactor + GTP <=> Guanylyl molybdenum cofactor + Diphosphate (R11581, EC 2.7.7.77). Catalysed by molybdenum cofactor guanylyltransferase: mobA (I6G56_14500).
- Molybdoenzyme molybdenum cofactor => Cytidylyl molybdenum cofactor. Molybdoenzyme molybdenum cofactor + CTP <=> Cytidylyl molybdenum cofactor + Diphosphate (R11582, EC 2.7.7.76). Catalysed by molybdenum cofactor cytidylyltransferase: I6G56_22030.
- Chorismate => 4-Amino-4-deoxychorismate. Chorismate + L-Glutamine <=> 4-Amino-4-deoxychorismate + L-Glutamate (R01716, EC 2.6.1.85). Catalysed by para-aminobenzoate synthetase / 4-amino-4-deoxychorismate lyase: I6G56_16780.
- 4-Amino-4-deoxychorismate => 4-Aminobenzoate. 4-Amino-4-deoxychorismate <=> 4-Aminobenzoate + Pyruvate (R05553, EC 4.1.3.38). Catalysed by para-aminobenzoate synthetase / 4-amino-4-deoxychorismate lyase: I6G56_16780.
- Biopterin => Tetrahydrobiopterin. Tetrahydrobiopterin + 2 NADP+ <=> Biopterin + 2 NADPH + 2 H+ (R01812, EC 1.5.1.33). Catalysed by pteridine reductase: I6G56_29465.
- Biopterin => 7,8-Dihydrobiopterin. 7,8-Dihydrobiopterin + NADP+ <=> Biopterin + NADPH + H+ (R12644, EC 1.5.1.33). Catalysed by pteridine reductase: I6G56_29465.
- THF-polyglutamate <=> THF-polyglutamate. ATP + THF-polyglutamate(n) + L-Glutamate <=> ADP + Orthophosphate + THF-polyglutamate(n+1) (R04241, EC 6.3.2.17). Catalysed by dihydrofolate synthase / folylpolyglutamate synthase: folC.

Compounds on the reference map, across all species:
GTP; Tetrahydrofolate; 5-Phospho-alpha-D-ribose 1-diphosphate; 4-Hydroxybenzoate; Chorismate; Glycolaldehyde; Dihydrobiopterin; Tetrahydrobiopterin; Dihydrofolate; Folate; 4-Aminobenzoate; Sepiapterin; Dihydropteroate; 5,6,7,8-Tetrahydromethanopterin; 6-(Hydroxymethyl)-7,8-dihydropterin; 2,5-Diamino-6-(5-phospho-D-ribosylamino)pyrimidin-4(3H)-one; Pyrimidodiazepine; 7,8-Dihydrobiopterin; THF-polyglutamate; 6-Pyruvoyltetrahydropterin; 6-Lactoyl-5,6,7,8-tetrahydropterin; 6-Hydroxymethyl-7,8-dihydropterin diphosphate; 7,8-Dihydroneopterin; 7,8-Dihydroneopterin 3'-triphosphate; Formamidopyrimidine nucleoside triphosphate; 2,5-Diaminopyrimidine nucleoside triphosphate; Molybdopterin; Dihydroneopterin phosphate; Neopterin; 7,8-Dihydromethanopterin; 2,5-Diamino-6-(5'-triphosphoryl-3',4'-trihydroxy-2'-oxopentyl)-amino-4-oxopyrimidine; Biopterin; THF-L-glutamate; 4-Amino-4-deoxychorismate; 4a-Hydroxytetrahydrobiopterin; 7-Cyano-7-carbaguanine; 7-Aminomethyl-7-carbaguanine; Molybdoenzyme molybdenum cofactor; Precursor Z; Tetrahydrosarcinapterin; Adenylated molybdopterin; Guanylyl molybdenum cofactor; 6-Carboxy-5,6,7,8-tetrahydropterin; 7-Carboxy-7-carbaguanine; L-threo-Tetrahydrobiopterin; 4-(beta-D-Ribofuranosyl)aniline 5'-phosphate; N-[(7,8-Dihydropterin-6-yl)methyl]-4-(beta-D-ribofuranosyl)aniline 5'-phosphate; 7,8-Dihydroneopterin 2'-phosphate; 7,8-Dihydroneopterin 2',3'-cyclic phosphate; 5,6,7,8-Tetrahydromonapterin; 7,8-Dihydromonapterin; 7,8-Dihydroxanthopterin; 7,8-Dihydromonapterin 3'-triphosphate; 4-(beta-D-Ribofuranosyl)phenol 5'-phosphate; (8S)-3',8-Cyclo-7,8-dihydroguanosine 5'-triphosphate; Cytidylyl molybdenum cofactor; Thio-molybdenum cofactor; 6-(1'-Hydroxy-2'-oxopropyl)-tetrahydropterin

Modules complete in this genome:
- Tetrahydrofolate biosynthesis, GTP => THF (M00126)
- Molybdenum cofactor biosynthesis, GTP => molybdenum cofactor (M00880)
- PreQ1 biosynthesis, GTP => 7-Aminomethyl-7-deazaguanine (M00988)

Related pathways:
- Purine metabolism; Benzoate degradation; Phenylalanine, tyrosine and tryptophan biosynthesis; One carbon pool by folate; Methane metabolism
